Estrogen biosynthesis in Scophthalmus maximus

Class: Steroid biosynthesis. Proteins placed by automatic annotation (unreviewed entries).

Member: 17beta-estradiol 17-dehydrogenase (EC 1.1.1.62). Genes: SMAX5B_008805 (A0A2U9CRD0)
  17beta-estradiol + NADP(+) = estrone + NADPH + H(+) [RHEA:24616]
  17beta-estradiol + NAD(+) = estrone + NADH + H(+) [RHEA:24612]
